Thiamine diphosphate biosynthesis in Aythya fuligula

Class: Cofactor biosynthesis. Proteins placed by automatic annotation (unreviewed entries).

Sub-pathway: thiamine diphosphate from thiamine
Step 1 of 1. Genes: TPK1 (A0A6J3CI69)
  thiamine + UTP = thiamine diphosphate + UMP + H(+) [RHEA:79423]

Not placed at a step:
Other members. Genes: TPK1 (A0A6J3CP91)
